Protoporphyrin-IX biosynthesis in Roseinatronobacter thiooxidans

Class: Porphyrin-containing compound metabolism. Proteins placed by automatic annotation (unreviewed entries).

Sub-pathway: 5-aminolevulinate from glycine
Step 1 of 1: 5-aminolevulinate synthase (EC 2.3.1.37). Genes: LY56_01617 (A0A2W7QBQ8), LY56_01643 (A0A2W7QVK9)
  succinyl-CoA + glycine + H(+) = 5-aminolevulinate + CO2 + CoA [RHEA:12921]

Sub-pathway: coproporphyrinogen-III from 5-aminolevulinate
Step 1 of 4: porphobilinogen synthase (EC 4.2.1.24). Genes: LY56_00397 (A0A2W7QLS9)
  2 5-aminolevulinate = porphobilinogen + 2 H2O + H(+) [RHEA:24064]
Step 2 of 4: hydroxymethylbilane synthase (EC 2.5.1.61). Genes: hemC (LY56_01690, A0A2W7QE40)
  4 porphobilinogen + H2O = hydroxymethylbilane + 4 NH4(+) [RHEA:13185]
Step 4 of 4: uroporphyrinogen decarboxylase (EC 4.1.1.37). Genes: hemE (LY56_01691, A0A2W7QP72)
  uroporphyrinogen III + 4 H(+) = coproporphyrinogen III + 4 CO2 [RHEA:19865]

Sub-pathway: protoporphyrinogen-IX from coproporphyrinogen-III (AdoMet route)
Step 1 of 1: coproporphyrinogen dehydrogenase (EC 1.3.98.3). Genes: LY56_02093 (A0A2W7Q0L2)
  coproporphyrinogen III + 2 S-adenosyl-L-methionine = protoporphyrinogen IX + 2 5'-deoxyadenosine + 2 L-methionine + 2 CO2 [RHEA:15425]

Sub-pathway: protoporphyrin-IX from protoporphyrinogen-IX
Step 1 of 1. Genes: LY56_01417 (A0A2W7QEM7), LY56_01080 (A0A2W7QJI2)
  protoporphyrinogen IX + 3 A = protoporphyrin IX + 3 AH2 [RHEA:62000]
